Neomycin, kanamycin and gentamicin biosynthesis - Nocardia arthritidis
KEGG pathway nah00524
Organism: Nocardia arthritidis (Prokaryotes > Bacteria > Actinomycetota > Nocardia)
Genes are placed on KEGG's reference pathway by orthology. The organism may not use every step.
Only part of this genome's gene assignments is listed here.
Class: Metabolism > Biosynthesis of other secondary metabolites

Reactions
  D-Glucose => D-Glucose 6-phosphate. ATP + D-Glucose <=> ADP + D-Glucose 6-phosphate (R00299, EC 2.7.1.2). Catalysed by glucokinase: F5544_14995, F5544_41455, F5544_41800.
